Organism: Gluconobacter kanchanaburiensis NBRC 103587. Proteins placed by automatic annotation (unreviewed entries).

Sub-pathway: adenosylcobalamin from cob(II)yrinate a,c-diamide
Step 2 of 7: corrinoid adenosyltransferase (EC 2.5.1.17). Genes: pduO (GKA01_22230, A0A511B9B9)
  2 cob(II)alamin + reduced [electron-transfer flavoprotein] + 2 ATP = 2 adenosylcob(III)alamin + 2 triphosphate + oxidized [electron-transfer flavoprotein] + 3 H(+) [RHEA:28671]
  2 cob(II)yrinate a,c diamide + reduced [electron-transfer flavoprotein] + 2 ATP = 2 adenosylcob(III)yrinate a,c-diamide + 2 triphosphate + oxidized [electron-transfer flavoprotein] + 3 H(+) [RHEA:11528]

Pathway: adenosylcobalamin biosynthesis (cofactor biosynthesis) in Gluconobacter kanchanaburiensis NBRC 103587.
